Menaquinone biosynthesis in Acidianus brierleyi

Class: Quinol/quinone metabolism. Proteins placed by automatic annotation (unreviewed entries).

Other members. Genes: DFR85_03760 (A0A2U9ID18)
